Flavonoid biosynthesis - Quercus lobata (valley oak)
KEGG pathway qlo00941
Organism: Quercus lobata (valley oak) (Eukaryotes > Plants > Eudicots > Beech family)
The steps and any description are KEGG's general ones. This genome's genes are matched to them by orthology.
Only part of this genome's gene assignments is listed here.
Class: Metabolism > Biosynthesis of other secondary metabolites

Flavonoid biosynthesis, naringenin => pelargonidin (module M00138, complete in this genome):
1) Naringenin => Dihydrokaempferol. Naringenin + 2-Oxoglutarate + Oxygen <=> Dihydrokaempferol + Succinate + CO2 (R02444, EC 1.14.11.9). Catalysed by naringenin 3-dioxygenase: F3H (115994995).
2) Dihydrokaempferol => cis-3,4-Leucopelargonidin. cis-3,4-Leucopelargonidin + NADP+ <=> Dihydrokaempferol + NADPH + H+ (R03123, EC 1.1.1.219). Catalysed by bifunctional dihydroflavonol 4-reductase/flavanone 4-reductase: 115974365, 115974366.
3) cis-3,4-Leucopelargonidin => Pelargonidin. cis-3,4-Leucopelargonidin + 2-Oxoglutarate + Oxygen <=> Pelargonidin + Succinate + CO2 + 2 H2O (R04276, EC 1.14.20.4). Catalysed by anthocyanidin synthase: 115972360.

Flavanone biosynthesis, p-coumaroyl-CoA => liquiritigenin (module M00940, complete in this genome):
1) p-Coumaroyl-CoA => Isoliquiritigenin. p-Coumaroyl-CoA + 3 Malonyl-CoA + NADPH + H+ <=> Isoliquiritigenin + 4 CoA + 3 CO2 + NADP+ + H2O (R06568, EC 2.3.1.170). Catalysed by chalcone synthase: 115956872, 115961603, TT4 (115976336), 115994574; chalcone reductase: 115991662.
2) Isoliquiritigenin <=> Liquiritigenin (R06556, EC 5.5.1.6). Catalysed by chalcone isomerase: 115957508, CHIL (115958234).

Further reactions:
- Naringenin => Eriodictyol. Naringenin + [Reduced NADPH---hemoprotein reductase] + Oxygen <=> Eriodictyol + [Oxidized NADPH---hemoprotein reductase] + H2O (R02442, EC 1.14.14.81, 1.14.14.82). Catalysed by flavonoid 3'-monooxygenase: TT7 (115964033); flavonoid 3',5'-hydroxylase: 115981331.
- Luteolin => Tricetin. Luteolin + [Reduced NADPH---hemoprotein reductase] + Oxygen <=> Tricetin + [Oxidized NADPH---hemoprotein reductase] + H2O (R10260, EC 1.14.14.81). Catalysed by flavonoid 3',5'-hydroxylase: 115981331.
- Eriodictyol => Taxifolin. Eriodictyol + 2-Oxoglutarate + Oxygen <=> Taxifolin + Succinate + CO2 (R03640, EC 1.14.11.9). Catalysed by naringenin 3-dioxygenase: F3H.
- Taxifolin => Quercetin. Taxifolin + 2-Oxoglutarate + Oxygen <=> Quercetin + Succinate + CO2 + H2O (R02160, EC 1.14.20.6). Catalysed by flavonol synthase: 115959418, 115963835, 115973387, 115993005.
- Quercetin => Myricetin. Quercetin + [Reduced NADPH---hemoprotein reductase] + Oxygen <=> Myricetin + [Oxidized NADPH---hemoprotein reductase] + H2O (R10258, EC 1.14.14.81). Catalysed by flavonoid 3',5'-hydroxylase: 115981331.
- Taxifolin => Leucocyanidin. Leucocyanidin + NADP+ <=> Taxifolin + NADPH + H+ (R03636, EC 1.1.1.219). Catalysed by bifunctional dihydroflavonol 4-reductase/flavanone 4-reductase: 115974365, 115974366.
- Leucocyanidin => Cyanidin. Cyanidin + Succinate + CO2 + 2 H2O <=> Leucocyanidin + 2-Oxoglutarate + Oxygen + H+ (R05036, EC 1.14.20.4). Catalysed by anthocyanidin synthase: 115972360.
- Cyanidin => (-)-Epicatechin. (-)-Epicatechin + 2 NADP+ <=> Cyanidin + 2 NADPH + H+ (R06542, EC 1.3.1.77). Catalysed by anthocyanidin reductase: 115972793, 115992511.
- Leucocyanidin => Taxifolin. Leucocyanidin + 2-Oxoglutarate + Oxygen <=> Taxifolin + Succinate + CO2 + H2O (R05723, EC 1.14.20.4). Catalysed by anthocyanidin synthase: 115972360.
- Taxifolin => Dihydromyricetin. Taxifolin + [Reduced NADPH---hemoprotein reductase] + Oxygen <=> Dihydromyricetin + [Oxidized NADPH---hemoprotein reductase] + H2O (R03639, EC 1.14.14.81). Catalysed by flavonoid 3',5'-hydroxylase: 115981331.
- Dihydromyricetin => Leucodelphinidin. Leucodelphinidin + NADP+ <=> Dihydromyricetin + NADPH + H+ (R05038, EC 1.1.1.219). Catalysed by bifunctional dihydroflavonol 4-reductase/flavanone 4-reductase: 115974365, 115974366.
- Leucodelphinidin => Delphinidin. Delphinidin + Succinate + CO2 + 2 H2O <=> Leucodelphinidin + 2-Oxoglutarate + Oxygen + H+ (R05037, EC 1.14.20.4). Catalysed by anthocyanidin synthase: 115972360.
- Delphinidin => (-)-Epigallocatechin. (-)-Epigallocatechin + 2 NADP+ <=> Delphinidin + 2 NADPH + H+ (R06543, EC 1.3.1.77). Catalysed by anthocyanidin reductase: 115972793, 115992511.
- Leucodelphinidin => (+)-Gallocatechin. Leucodelphinidin + NADPH + H+ <=> (+)-Gallocatechin + NADP+ + H2O (R06533, EC 1.17.1.3). Catalysed by leucoanthocyanidin reductase: 115963778, 115965626, 115991055.
- Dihydromyricetin => Myricetin. Dihydromyricetin + 2-Oxoglutarate + Oxygen <=> Myricetin + Succinate + CO2 + H2O (R06539, EC 1.14.20.6). Catalysed by flavonol synthase: 115959418, 115963835, 115973387, 115993005.
- Leucocyanidin => (+)-Catechin. Leucocyanidin + NADPH + H+ <=> (+)-Catechin + NADP+ + H2O (R06532, EC 1.17.1.3). Catalysed by leucoanthocyanidin reductase: 115963778, 115965626, 115991055.
- Eriodictyol => Luteoforol. Luteoforol + NADP+ <=> Eriodictyol + NADPH + H+ (R04901, EC 1.1.1.234). Catalysed by bifunctional dihydroflavonol 4-reductase/flavanone 4-reductase: 115974365, 115974366.
- Eriodictyol => Pentahydroxyflavanone. Eriodictyol + [Reduced NADPH---hemoprotein reductase] + Oxygen <=> Pentahydroxyflavanone + [Oxidized NADPH---hemoprotein reductase] + H2O (R04902, EC 1.14.14.81). Catalysed by flavonoid 3',5'-hydroxylase: 115981331.
- Pentahydroxyflavanone => Dihydromyricetin. Pentahydroxyflavanone + 2-Oxoglutarate + Oxygen <=> Dihydromyricetin + Succinate + CO2 (R05039, EC 1.14.11.9). Catalysed by naringenin 3-dioxygenase: F3H.
- Apigenin => Luteolin. Apigenin + [Reduced NADPH---hemoprotein reductase] + Oxygen <=> Luteolin + [Oxidized NADPH---hemoprotein reductase] + H2O (R06537, EC 1.14.14.81, 1.14.14.82). Catalysed by flavonoid 3'-monooxygenase: TT7; flavonoid 3',5'-hydroxylase: 115981331.
- Naringenin => Apiforol. Naringenin + NADPH + H+ <=> Apiforol + NADP+ (R06610, EC 1.1.1.234). Catalysed by bifunctional dihydroflavonol 4-reductase/flavanone 4-reductase: 115974365, 115974366.
- Dihydrokaempferol => Taxifolin. Dihydrokaempferol + [Reduced NADPH---hemoprotein reductase] + Oxygen <=> Taxifolin + [Oxidized NADPH---hemoprotein reductase] + H2O (R03124, EC 1.14.14.81, 1.14.14.82). Catalysed by flavonoid 3'-monooxygenase: TT7; flavonoid 3',5'-hydroxylase: 115981331.
- Dihydrokaempferol => Kaempferol. Dihydrokaempferol + 2-Oxoglutarate + Oxygen <=> Kaempferol + Succinate + CO2 + H2O (R03126, EC 1.14.20.6). Catalysed by flavonol synthase: 115959418, 115963835, 115973387, 115993005.
- Kaempferol => Quercetin. Kaempferol + [Reduced NADPH---hemoprotein reductase] + Oxygen <=> Quercetin + [Oxidized NADPH---hemoprotein reductase] + H2O (R06538, EC 1.14.14.81, 1.14.14.82). Catalysed by flavonoid 3'-monooxygenase: TT7; flavonoid 3',5'-hydroxylase: 115981331.
- cis-3,4-Leucopelargonidin => Dihydrokaempferol. cis-3,4-Leucopelargonidin + 2-Oxoglutarate + Oxygen <=> Dihydrokaempferol + Succinate + CO2 + H2O (R06540, EC 1.14.20.4). Catalysed by anthocyanidin synthase: 115972360.
- cis-3,4-Leucopelargonidin => Afzelechin. cis-3,4-Leucopelargonidin + NADPH + H+ <=> Afzelechin + NADP+ + H2O (R06615, EC 1.17.1.3). Catalysed by leucoanthocyanidin reductase: 115963778, 115965626, 115991055.
- Pelargonidin => (-)-Epiafzelechin. (-)-Epiafzelechin + 2 NADP+ <=> Pelargonidin + 2 NADPH + H+ (R06541, EC 1.3.1.77). Catalysed by anthocyanidin reductase: 115972793, 115992511.
- p-Coumaroyl-CoA => Naringenin chalcone. p-Coumaroyl-CoA + 3 Malonyl-CoA <=> Naringenin chalcone + 4 CoA + 3 CO2 (R01613, EC 2.3.1.74). Catalysed by chalcone synthase: 115956872, 115961603, TT4, 115994574.
- Naringenin chalcone => Naringenin. Naringenin <=> Naringenin chalcone (R02446, EC 5.5.1.6). Catalysed by chalcone isomerase: 115957508, CHIL.
- p-Coumaroyl-CoA => 4-Coumaroylshikimate. p-Coumaroyl-CoA + Shikimate <=> CoA + 4-Coumaroylshikimate (R02416, EC 2.3.1.133). Catalysed by shikimate O-hydroxycinnamoyltransferase: 115950297, 115951637, 115953877, 115953924, 115961871, 115961872, 115962977, 115964240, 115964895, SHT (115968664), 115969064, 115969075, 115973541, 115978811, 115980690, 115981097, 115981099, 115982090, 115988388, 115988655, HCT (115989730), 115990643, 115990646, 115990700, 115990711, 115990712, 115990716, 115990718, GLC (115991958).
- 4-Coumaroylshikimate => 5-O-Caffeoylshikimic acid. 4-Coumaroylshikimate + [Reduced NADPH---hemoprotein reductase] + Oxygen <=> 5-O-Caffeoylshikimic acid + [Oxidized NADPH---hemoprotein reductase] + H2O (R06582, EC 1.14.14.96). Catalysed by 5-O-(4-coumaroyl)-D-quinate 3'-monooxygenase: CYP98A3 (115953326).
- 5-O-Caffeoylshikimic acid => Caffeoyl-CoA. 5-O-Caffeoylshikimic acid + CoA <=> Caffeoyl-CoA + Shikimate (R07433, EC 2.3.1.133). Catalysed by shikimate O-hydroxycinnamoyltransferase: 115950297, 115951637, 115953877, 115953924, 115961871, 115961872, 115962977, 115964240, 115964895, SHT, 115969064, 115969075, 115973541, 115978811, 115980690, 115981097, 115981099, 115982090, 115988388, 115988655, HCT, 115990643, 115990646, 115990700, 115990711, 115990712, 115990716, 115990718, GLC.
- Caffeoyl-CoA => Feruloyl-CoA. S-Adenosyl-L-methionine + Caffeoyl-CoA <=> S-Adenosyl-L-homocysteine + Feruloyl-CoA (R01942, EC 2.1.1.104). Catalysed by caffeoyl-CoA O-methyltransferase: 115968823, 115976158, 115976159, 115976161, 115976162, 115976164, 115976166, 115976167, 115995011.
- Feruloyl-CoA => Homoeriodictyol chalcone. Feruloyl-CoA + 3 Malonyl-CoA <=> Homoeriodictyol chalcone + 4 CoA + 3 CO2 (R07989, EC 2.3.1.74). Catalysed by chalcone synthase: 115956872, 115961603, TT4, 115994574.
- Caffeoyl-CoA => Eriodictyol chalcone. Caffeoyl-CoA + 3 Malonyl-CoA <=> Eriodictyol chalcone + 4 CoA + 3 CO2 (R07988, EC 2.3.1.74). Catalysed by chalcone synthase: 115956872, 115961603, TT4, 115994574.
- p-Coumaroyl-CoA => p-Coumaroyl quinic acid. p-Coumaroyl-CoA + Quinate <=> CoA + p-Coumaroyl quinic acid (R07432, EC 2.3.1.133). Catalysed by shikimate O-hydroxycinnamoyltransferase: 115950297, 115951637, 115953877, 115953924, 115961871, 115961872, 115962977, 115964240, 115964895, SHT, 115969064, 115969075, 115973541, 115978811, 115980690, 115981097, 115981099, 115982090, 115988388, 115988655, HCT, 115990643, 115990646, 115990700, 115990711, 115990712, 115990716, 115990718, GLC.
- p-Coumaroyl quinic acid => Chlorogenate. p-Coumaroyl quinic acid + [Reduced NADPH---hemoprotein reductase] + Oxygen <=> Chlorogenate + [Oxidized NADPH---hemoprotein reductase] + H2O (R04342, EC 1.14.14.96). Catalysed by 5-O-(4-coumaroyl)-D-quinate 3'-monooxygenase: CYP98A3.
- Chlorogenate => Caffeoyl-CoA. Caffeoyl-CoA + Quinate <=> CoA + Chlorogenate (R01945, EC 2.3.1.133). Catalysed by shikimate O-hydroxycinnamoyltransferase: 115950297, 115951637, 115953877, 115953924, 115961871, 115961872, 115962977, 115964240, 115964895, SHT, 115969064, 115969075, 115973541, 115978811, 115980690, 115981097, 115981099, 115982090, 115988388, 115988655, HCT, 115990643, 115990646, 115990700, 115990711, 115990712, 115990716, 115990718, GLC.
- Dihydro-4-coumaroyl-CoA => Phloretin. Dihydro-4-coumaroyl-CoA + 3 Malonyl-CoA <=> Phloretin + 4 CoA + 3 CO2 (R12117, EC 2.3.1.74). Catalysed by chalcone synthase: 115956872, 115961603, TT4, 115994574.
- Phloretin => Phlorizin. UDP-glucose + Phloretin <=> UDP + Phlorizin (R12088, EC 2.4.1.357). Catalysed by phlorizin synthase: 115975110, 115977881.
- Butein <=> Butin (R07995, EC 5.5.1.6). Catalysed by chalcone isomerase: 115957508, CHIL.
- Butin => Fustin. Butin + 2-Oxoglutarate + Oxygen <=> Fustin + Succinate + CO2 (R07997, EC 1.14.11.9). Catalysed by naringenin 3-dioxygenase: F3H.
- Fustin => Fisetinidol-4beta-ol. Fisetinidol-4beta-ol + NADP+ <=> Fustin + NADPH + H+ (R07999, EC 1.1.1.219). Catalysed by bifunctional dihydroflavonol 4-reductase/flavanone 4-reductase: 115974365, 115974366.
- Liquiritigenin => Garbanzol. Liquiritigenin + 2-Oxoglutarate + Oxygen <=> Garbanzol + Succinate + CO2 (R07996, EC 1.14.11.9). Catalysed by naringenin 3-dioxygenase: F3H.
- Garbanzol => 5-Deoxyleucopelargonidin. 5-Deoxyleucopelargonidin + NADP+ <=> Garbanzol + NADPH + H+ (R07998, EC 1.1.1.219). Catalysed by bifunctional dihydroflavonol 4-reductase/flavanone 4-reductase: 115974365, 115974366.
- Garbanzol => Fustin. Garbanzol + [Reduced NADPH---hemoprotein reductase] + Oxygen <=> Fustin + [Oxidized NADPH---hemoprotein reductase] + H2O (R08032, EC 1.14.14.82). Catalysed by flavonoid 3'-monooxygenase: TT7.
- Liquiritigenin => Butin. Liquiritigenin + [Reduced NADPH---hemoprotein reductase] + Oxygen <=> Butin + [Oxidized NADPH---hemoprotein reductase] + H2O (R08002, EC 1.14.14.82). Catalysed by flavonoid 3'-monooxygenase: TT7.
- Cinnamoyl-CoA => Pinocembrin chalcone. Cinnamoyl-CoA + 3 Malonyl-CoA <=> Pinocembrin chalcone + 4 CoA + 3 CO2 (R07987, EC 2.3.1.74). Catalysed by chalcone synthase: 115956872, 115961603, TT4, 115994574.
- Pinocembrin chalcone <=> Pinocembrin (R07990, EC 5.5.1.6). Catalysed by chalcone isomerase: 115957508, CHIL.
- Pinocembrin => Pinobanksin. Pinocembrin + 2-Oxoglutarate + Oxygen <=> Pinobanksin + Succinate + CO2 (R07993, EC 1.14.11.9). Catalysed by naringenin 3-dioxygenase: F3H.
- Pinobanksin => Galangin. Pinobanksin + 2-Oxoglutarate + Oxygen <=> Galangin + Succinate + CO2 + H2O (R08082, EC 1.14.20.6). Catalysed by flavonol synthase: 115959418, 115963835, 115973387, 115993005.
- Cinnamoyl-CoA => p-Coumaroyl-CoA. Cinnamoyl-CoA + [Reduced NADPH---hemoprotein reductase] + Oxygen <=> p-Coumaroyl-CoA + [Oxidized NADPH---hemoprotein reductase] + H2O (R08815, EC 1.14.14.91). Catalysed by trans-cinnamate 4-monooxygenase: 115957238, 115967336, C4H (115984444).

Modules complete in this genome:
- Flavanone biosynthesis, phenylalanine => naringenin (M00137)
- Flavonoid biosynthesis, naringenin => pelargonidin (M00138)
- Flavanone biosynthesis, p-coumaroyl-CoA => liquiritigenin (M00940)
